# Vitamin B6 metabolism - Gilliamella apicola
KEGG pathway gap00750
Organism: Gilliamella apicola (Prokaryotes > Bacteria > other Gammaproteobacteria > Gilliamella)
Projected from a reference pathway through KEGG orthologs, so not all of it need apply to this organism.
Class: Metabolism > Metabolism of cofactors and vitamins

[Reactions]
  2-Oxo-3-hydroxy-4-phosphobutanoate <=> O-Phospho-4-hydroxy-L-threonine. O-Phospho-4-hydroxy-L-threonine + 2-Oxoglutarate <=> 2-Oxo-3-hydroxy-4-phosphobutanoate + L-Glutamate (R05085, EC 2.6.1.52). Catalysed by phosphoserine aminotransferase: GAPWK_1372.
  D-Ribose 5-phosphate + D-Glyceraldehyde 3-phosphate + L-Glutamine => Pyridoxal phosphate. D-Ribose 5-phosphate + D-Glyceraldehyde 3-phosphate + L-Glutamine <=> Pyridoxal phosphate + L-Glutamate + 3 H2O + Orthophosphate (R10089, EC 4.3.3.6). Catalysed by pyridoxal 5'-phosphate synthase pdxS subunit: GAPWK_1782; pyridoxal 5'-phosphate synthase pdxT subunit: GAPWK_1783.
  O-Phospho-4-hydroxy-L-threonine => 4-Hydroxy-L-threonine. O-Phospho-4-hydroxy-L-threonine + H2O <=> 4-Hydroxy-L-threonine + Orthophosphate (R05086, EC 4.2.3.1). Catalysed by threonine synthase: GAPWK_0470.
  Pyridoxal => Pyridoxal phosphate. ATP + Pyridoxal <=> ADP + Pyridoxal phosphate (R00174, EC 2.7.1.35). Catalysed by pyridoxine kinase: GAPWK_0206, GAPWK_2637.
  Pyridoxal phosphate => Pyridoxal. Pyridoxal phosphate + H2O <=> Pyridoxal + Orthophosphate (R00173, EC 3.1.3.74). Catalysed by pyridoxal phosphatase: GAPWK_1293; sugar-phosphatase / pyridoxal phosphatase: GAPWK_0703.
  Pyridoxine => Pyridoxine phosphate. ATP + Pyridoxine <=> ADP + Pyridoxine phosphate (R01909, EC 2.7.1.35). Catalysed by pyridoxine kinase: GAPWK_0206, GAPWK_2637.
  Pyridoxine phosphate => Pyridoxine. Pyridoxine + Orthophosphate <=> Pyridoxine phosphate + H2O (R01911, EC 3.1.3.74). Catalysed by sugar-phosphatase / pyridoxal phosphatase: GAPWK_0703.
  Pyridoxamine => Pyridoxamine phosphate. ATP + Pyridoxamine <=> ADP + Pyridoxamine phosphate (R02493, EC 2.7.1.35). Catalysed by pyridoxine kinase: GAPWK_0206, GAPWK_2637.

[Modules complete in this genome]
  Pyridoxal phosphate biosynthesis, R5P + glyceraldehyde-3P + glutamine => pyridoxal-P (M00916)
